A KEGG organism pathway
Organism: Streptococcus equinus (Prokaryotes > Bacteria > Bacilli > Streptococcus)
Projected from a reference pathway through KEGG orthologs, so not all of it need apply to this organism.
Only part of this genome's gene assignments is listed here.

## Reactions
- Phylloquinone => Phylloquinol. Phylloquinone + NADH + H+ <=> Phylloquinol + NAD+ (R03816, EC 1.6.5.2). Catalysed by NAD(P)H dehydrogenase (quinone): A6J79_01940; NAD(P)H dehydrogenase (quinone): A6J79_08475.
- Menaquinone => Menaquinol. Menaquinone + H+ + NADH <=> Menaquinol + NAD+ (R02964, EC 1.6.5.2). Catalysed by NAD(P)H dehydrogenase (quinone): A6J79_01940; NAD(P)H dehydrogenase (quinone): A6J79_08475.

The pathway described above: Ubiquinone and other terpenoid-quinone biosynthesis - Streptococcus equinus
KEGG pathway seqi00130
Class: Metabolism > Metabolism of cofactors and vitamins

Ubiquinone (UQ), also called coenzyme Q, and plastoquinone (PQ) are electron carriers in oxidative phosphorylation and photosynthesis, respectively. The quinoid nucleus of ubiquinone is derived from the shikimate pathway; 4-hydroxybenzoate is directly formed from chorismate in bacteria, while it can be formed from either chorismate or tyrosine in yeast. The following biosynthesis of terpenoid moiety involves reactions of prenylation, decarboxylation, and three hydroxylations alternating with three methylations. The order of these reactions are somewhat different between bacteria and yeast. Phylloquinone (vitamin K1), menaquinone (vitamin K2), and tocopherol (vitamin E) are fat-soluble vitamins. Phylloquinone is a compound present in all photosynthetic plants serving as a cofactor for photosystem I-mediated electron transport. Menaquinone is an obligatory component of the electron-transfer pathway in bacteria.
